L-serine biosynthesis in Commensalibacter melissae

Class: Amino-acid biosynthesis. Proteins placed by automatic annotation (unreviewed entries).

Sub-pathway: L-serine from 3-phospho-D-glycerate
Step 1 of 3: phosphoglycerate dehydrogenase (EC 1.1.1.95); 2-oxoglutarate reductase (EC 1.1.1.399). Genes: DK869_00250 (A0A318MZN8)
  (2R)-3-phosphoglycerate + NAD(+) = 3-phosphooxypyruvate + NADH + H(+) [RHEA:12641]
  (R)-2-hydroxyglutarate + NAD(+) = 2-oxoglutarate + NADH + H(+) [RHEA:49612]
Step 2 of 3: phosphoserine transaminase (EC 2.6.1.52). Genes: DK869_07415 (A0A318N5F3)
  O-phospho-L-serine + 2-oxoglutarate = 3-phosphooxypyruvate + L-glutamate [RHEA:14329]
Step 3 of 3: phosphoserine phosphatase (EC 3.1.3.3). Genes: serB (DK869_04790, A0A318MZ61)
  O-phospho-D-serine + H2O = D-serine + phosphate [RHEA:24873]
  O-phospho-L-serine + H2O = L-serine + phosphate [RHEA:21208]
